Purine and Pyrimidine Biosynthesis in Altererythrobacter namhicola JCM 16345
Subsystem of EMBL GEMs Altererythrobacter namhicola JCM 16345, a genome-scale metabolic model of Altererythrobacter namhicola JCM 16345. It holds 21 reactions and 19 genes.
The model file names no subsystems; reactions are grouped by the subsystem or pathway that their identifiers have in BiGG, VMH, KEGG or MetaCyc, so a group may be only a fragment of its pathway.

1. Adenylosuccinate synthase (ADSS), EC 6.3.4.4
   L-Aspartate + GTP + IMP => N6-(1,2-Dicarboxyethyl)-AMP + GDP + 2 H+ + Phosphate  (cytosol)
   Genes: WP_067786589.1

2. Adenylsuccinate lyase (ADSL1r), EC 4.3.2.2
   N6-(1,2-Dicarboxyethyl)-AMP <=> AMP + Fumarate  (cytosol)
   Genes: WP_067787194.1

3. Adenylosuccinate lyase (ADSL2r), EC 4.3.2.2
   (S)-2-[5-Amino-1-(5-phospho-D-ribosyl)imidazole-4-carboxamido]succinate <=> 5-Amino-1-(5-Phospho-D-ribosyl)imidazole-4-carboxamide + Fumarate  (cytosol)
   Genes: WP_067787194.1

4. Phosphoribosylaminoimidazolecarboxamide formyltransferase (AICART), EC 2.1.2.3
   10-Formyltetrahydrofolate + 5-Amino-1-(5-Phospho-D-ribosyl)imidazole-4-carboxamide <=> 5-Formamido-1-(5-phospho-D-ribosyl)imidazole-4-carboxamide + 5,6,7,8-Tetrahydrofolate  (cytosol)
   Genes: WP_067785654.1

5. IMP cyclohydrolase (IMPC), EC 3.5.4.10
   H2O + IMP <=> 5-Formamido-1-(5-phospho-D-ribosyl)imidazole-4-carboxamide  (cytosol)
   Genes: WP_067785654.1

6. Phosphoribosylglycinamide formyltransferase (GARFT), EC 2.1.2.2
   10-Formyltetrahydrofolate + N1-(5-Phospho-D-ribosyl)glycinamide <=> N2-Formyl-N1-(5-phospho-D-ribosyl)glycinamide + H+ + 5,6,7,8-Tetrahydrofolate  (cytosol)
   Genes: WP_067790515.1

7. Phosphoribosylformylglycinamidine synthase (PRFGS), EC 6.3.5.3
   ATP + N2-Formyl-N1-(5-phospho-D-ribosyl)glycinamide + L-Glutamine + H2O => ADP + 2-(Formamido)-N1-(5-phospho-D-ribosyl)acetamidine + L-Glutamate + H+ + Phosphate  (cytosol)
   Genes: WP_067787522.1

8. Phosphoribosylaminoimidazole synthase (PRAIS), EC 6.3.3.1
   ATP + 2-(Formamido)-N1-(5-phospho-D-ribosyl)acetamidine => ADP + 5-amino-1-(5-phospho-D-ribosyl)imidazole + 2 H+ + Phosphate  (cytosol)
   Genes: WP_067788432.1

9. Aspartate carbamoyltransferase (ASPCT), EC 2.1.3.2
   L-Aspartate + Carbamoyl phosphate => N-Carbamoyl-L-aspartate + H+ + Phosphate  (cytosol)
   Genes: WP_067789126.1

10. Dihydroorotase (DHORTS), EC 3.5.2.3
   (S)-Dihydroorotate + H2O <=> N-Carbamoyl-L-aspartate + H+  (cytosol)
   Genes: WP_067785633.1 or WP_067788395.1 or WP_067789123.1

11. CTP synthase (glutamine) (CTPS2), EC 6.3.4.2
   ATP + L-Glutamine + H2O + UTP => ADP + CTP + L-Glutamate + 2 H+ + Phosphate  (cytosol)
   Genes: WP_067787840.1

12. Dihydoorotic acid dehydrogenase  irreversible (DHORDi), EC 1.3.99.11
   (S)-Dihydroorotate + O2 => Hydrogen peroxide + Orotate  (cytosol)

13. Orotate phosphoribosyltransferase (ORPT), EC 2.4.2.10
   Orotidine 5'-phosphate + Diphosphate <=> Orotate + 5-Phospho-alpha-D-ribose 1-diphosphate  (cytosol)
   Genes: WP_067786624.1

14. Glutamine phosphoribosyldiphosphate amidotransferase (GLUPRT), EC 2.4.2.14
   L-Glutamine + H2O + 5-Phospho-alpha-D-ribose 1-diphosphate => L-Glutamate + Diphosphate + 5-Phospho-beta-D-ribosylamine  (cytosol)
   Genes: WP_067787401.1

15. Phosphoribosylglycinamide synthase (PRAGSr), EC 6.3.4.13
   ATP + Glycine + 5-Phospho-beta-D-ribosylamine <=> ADP + N1-(5-Phospho-D-ribosyl)glycinamide + H+ + Phosphate  (cytosol)
   Genes: WP_067785549.1 or WP_067788432.1

16. IMP dehydrogenase (IMPD), EC 1.1.1.205
   H2O + IMP + NAD+ => H+ + NADH + Xanthosine 5'-phosphate  (cytosol)
   Genes: WP_067787370.1

17. GMP synthase (GMPS), EC 6.3.5.2
   ATP + Ammonium + Xanthosine 5'-phosphate => AMP + GMP + 2 H+ + Diphosphate  (cytosol)
   Genes: WP_067789902.1

18. Guanylate kinase  GMPdATP (GK2), EC 2.7.4.8
   DATP + GMP <=> DADP + GDP  (cytosol)
   Genes: WP_067786430.1

19. GMP synthase (GMPS2), EC 6.3.5.2
   ATP + L-Glutamine + H2O + Xanthosine 5'-phosphate => AMP + L-Glutamate + GMP + 2 H+ + Diphosphate  (cytosol)
   Genes: WP_067789902.1

20. Orotidine-5'-phosphate decarboxylase (OMPDC), EC 4.1.1.23
   H+ + Orotidine 5'-phosphate => CO2 + UMP  (cytosol)
   Genes: WP_067787190.1

21. Phosphoribosylaminoimidazolesuccinocarboxamide synthase (PRASCSi), EC 6.3.2.6
   5-amino-1-(5-phospho-D-ribosyl)imidazole-4-carboxylate + L-Aspartate + ATP => (S)-2-[5-Amino-1-(5-phospho-D-ribosyl)imidazole-4-carboxamido]succinate + ADP + H+ + Phosphate  (cytosol)
   Genes: WP_067790509.1

Genes: WP_067787194.1, WP_067786589.1, WP_067785654.1, WP_067789126.1, WP_067787840.1, WP_067785633.1, WP_067788395.1, WP_067789123.1, WP_067790515.1, WP_067786430.1, WP_067787401.1, WP_067789902.1, WP_067787370.1, WP_067787190.1, WP_067786624.1, WP_067785549.1, WP_067788432.1, WP_067790509.1, WP_067787522.1